7,8-dihydroneopterin triphosphate biosynthesis in Echinostoma caproni

Class: Cofactor biosynthesis. Proteins placed by automatic annotation (unreviewed entries).

Sub-pathway: 7,8-dihydroneopterin triphosphate from GTP
Step 1 of 1: GTP cyclohydrolase I (EC 3.5.4.16). Genes: ECPE_LOCUS5913 (A0A183AG28)
  GTP + H2O = 7,8-dihydroneopterin 3'-triphosphate + formate + H(+) [RHEA:17473]
